Chorismate biosynthesis in Tricholomella constricta

Class: Metabolic intermediate biosynthesis. Proteins placed by automatic annotation (unreviewed entries).

Sub-pathway: chorismate from D-erythrose 4-phosphate and phosphoenolpyruvate
Step 1 of 7: 3-deoxy-7-phosphoheptulonate synthase (EC 2.5.1.54). Genes: D9615_010482 (A0A8H5GMK3), D9615_010484 (A0A8H5GN76), D9615_010475 (A0A8H5LSJ7)
  D-erythrose 4-phosphate + phosphoenolpyruvate + H2O = 7-phospho-2-dehydro-3-deoxy-D-arabino-heptonate + phosphate [RHEA:14717]
Step 6 of 7: 3-phosphoshikimate 1-carboxyvinyltransferase (EC 2.5.1.19); 3-dehydroquinate synthase (EC 4.2.3.4); 3-dehydroquinate dehydratase (EC 4.2.1.10); shikimate dehydrogenase (NADP(+)) (EC 1.1.1.25); shikimate kinase (EC 2.7.1.71). Genes: D9615_005411 (A0A8H5HE87)
  3-phosphoshikimate + phosphoenolpyruvate = 5-O-(1-carboxyvinyl)-3-phosphoshikimate + phosphate [RHEA:21256]
  7-phospho-2-dehydro-3-deoxy-D-arabino-heptonate = 3-dehydroquinate + phosphate [RHEA:21968]
  3-dehydroquinate = 3-dehydroshikimate + H2O [RHEA:21096]
  shikimate + NADP(+) = 3-dehydroshikimate + NADPH + H(+) [RHEA:17737]
  shikimate + ATP = 3-phosphoshikimate + ADP + H(+) [RHEA:13121]
Step 7 of 7: chorismate synthase (EC 4.2.3.5). Genes: D9615_006410 (A0A8H5H5J3)
  5-O-(1-carboxyvinyl)-3-phosphoshikimate = chorismate + phosphate [RHEA:21020]
